# Aminobenzoate degradation - Polaromonas naphthalenivorans
KEGG pathway pna00627
Organism: Polaromonas naphthalenivorans (Prokaryotes > Bacteria > Betaproteobacteria > Polaromonas)
Derived from the reference map by orthology, which does not show that the pathway is active here.
Class: Metabolism > Xenobiotics biodegradation and metabolism

## Reactions
  Anthranilate => Anthraniloyl-CoA. ATP + Anthranilate + CoA <=> AMP + Diphosphate + Anthraniloyl-CoA (R00982, EC 6.2.1.32). Catalysed by 2-aminobenzoate-CoA ligase: Pnap_3621.
  Anthraniloyl-CoA => 2-Amino-5-oxocyclohex-1-enecarbonyl-CoA. Anthraniloyl-CoA + Oxygen + 2 NADH + 2 H+ <=> 2-Amino-5-oxocyclohex-1-enecarbonyl-CoA + H2O + 2 NAD+ (R03998, EC 1.14.13.40). Catalysed by anthraniloyl-CoA monooxygenase: Pnap_3617.
  Anthraniloyl-CoA => 2-Amino-5-oxocyclohex-1-enecarbonyl-CoA. Anthraniloyl-CoA + Oxygen + 2 NADPH + 2 H+ <=> 2-Amino-5-oxocyclohex-1-enecarbonyl-CoA + H2O + 2 NADP+ (R03999, EC 1.14.13.40). Catalysed by anthraniloyl-CoA monooxygenase: Pnap_3617.
  Benzoyl phosphate => Benzoate. Benzoyl phosphate + H2O <=> Benzoate + Orthophosphate (R01421, EC 3.6.1.7). Catalysed by acylphosphatase: Pnap_4846.
  Benzoate => Benzoyl-CoA. ATP + Benzoate + CoA <=> AMP + Diphosphate + Benzoyl-CoA (R01422, EC 6.2.1.25). Catalysed by benzoate-CoA ligase: Pnap_2948.
  Vanillate => 3,4-Dihydroxybenzoate. Vanillate + Oxygen + NADH + H+ <=> 3,4-Dihydroxybenzoate + NAD+ + H2O + Formaldehyde (R05274, EC 1.14.13.82). Catalysed by vanillate monooxygenase: Pnap_2725; vanillate monooxygenase ferredoxin subunit: Pnap_2724.
  3,4-Dihydroxybenzoate => 4-Carboxy-2-hydroxymuconate semialdehyde. 3,4-Dihydroxybenzoate + Oxygen <=> 4-Carboxy-2-hydroxymuconate semialdehyde (R01632, EC 1.13.11.8). Catalysed by protocatechuate 4,5-dioxygenase, alpha chain: Pnap_2028, Pnap_2734; protocatechuate 4,5-dioxygenase, beta chain: Pnap_2027, Pnap_2733.
  4-Hydroxybenzaldehyde => 4-Hydroxybenzoate. 4-Hydroxybenzaldehyde + NAD+ + H2O <=> 4-Hydroxybenzoate + NADH + H+ (R01293, EC 1.2.1.28). Catalysed by benzaldehyde dehydrogenase (NAD): Pnap_0610, Pnap_1022, Pnap_3835.
  (S)-4-Hydroxymandelate => 4-Hydroxyphenylglyoxylate. (S)-4-Hydroxymandelate + Acceptor <=> 4-Hydroxyphenylglyoxylate + Reduced acceptor (R04160, EC 1.1.99.31). Catalysed by (S)-mandelate dehydrogenase: Pnap_1020.
  4-Hydroxyphenylglyoxylate => 4-Hydroxybenzaldehyde. 4-Hydroxyphenylglyoxylate <=> 4-Hydroxybenzaldehyde + CO2 (R02672, EC 4.1.1.7). Catalysed by benzoylformate decarboxylase: Pnap_1023.
  Links Ferulate and Feruloyl-CoA. Ferulate + CoA + ATP <=> Feruloyl-CoA + Products of ATP breakdown (R05744, EC 6.2.1.34). Catalysed by trans-feruloyl-CoA synthase: Pnap_0796.
  (S)-Mandelate => alpha-Oxo-benzeneacetic acid. (S)-Mandelate + FMN <=> alpha-Oxo-benzeneacetic acid + Reduced FMN (R07664, EC 1.1.99.31). Catalysed by (S)-mandelate dehydrogenase: Pnap_1020.
  alpha-Oxo-benzeneacetic acid => Benzaldehyde. alpha-Oxo-benzeneacetic acid <=> Benzaldehyde + CO2 (R01764, EC 4.1.1.7). Catalysed by benzoylformate decarboxylase: Pnap_1023.
  Benzaldehyde => Benzoate. Benzaldehyde + NAD+ + H2O <=> Benzoate + NADH + H+ (R01419, EC 1.2.1.28). Catalysed by benzaldehyde dehydrogenase (NAD): Pnap_0610, Pnap_1022, Pnap_3835.
  Phenol => 4-Hydroxybenzoate. 4-Hydroxybenzoate <=> Phenol + CO2 (R01238, EC 4.1.1.61). Catalysed by flavin prenyltransferase: Pnap_3371.
  Nitrobenzene => Catechol. Nitrobenzene + Oxygen + NADH + H+ <=> Catechol + Nitrite + NAD+ (R07706, EC 1.14.12.23). Catalysed by naphthalene 1,2-dioxygenase ferredoxin component: Pnap_2461, Pnap_2486; naphthalene 1,2-dioxygenase subunit alpha: Pnap_2485; naphthalene 1,2-dioxygenase subunit beta: Pnap_2484; naphthalene 1,2-dioxygenase ferredoxin reductase component: Pnap_2489.
  Crotonoyl-CoA => (S)-3-Hydroxybutanoyl-CoA. (S)-3-Hydroxybutanoyl-CoA <=> Crotonoyl-CoA + H2O (R03026, EC 4.2.1.17). Catalysed by enoyl-CoA hydratase: Pnap_3369.
  Benzonitrile => Benzoate. Benzonitrile + 2 H2O <=> Benzoate + Ammonia (R05591, EC 3.5.5.1). Catalysed by nitrilase: Pnap_2104, Pnap_4743.
  Benzamide => Benzoate. Benzamide + H2O <=> Benzoate + Ammonia (R05590, EC 3.5.1.4). Catalysed by amidase: Pnap_4617.
  3-O-Methylgallate => 2-Pyrone-4,6-dicarboxylate. 3-O-Methylgallate + Oxygen <=> 2-Pyrone-4,6-dicarboxylate + Methanol (R04280, EC 1.13.11.8). Catalysed by protocatechuate 4,5-dioxygenase, alpha chain: Pnap_2028, Pnap_2734; protocatechuate 4,5-dioxygenase, beta chain: Pnap_2027, Pnap_2733.
  2-Pyrone-4,6-dicarboxylate => (1E)-4-Oxobut-1-ene-1,2,4-tricarboxylate. 2-Pyrone-4,6-dicarboxylate + H2O <=> (1E)-4-Oxobut-1-ene-1,2,4-tricarboxylate (R04277, EC 3.1.1.57). Catalysed by 2-pyrone-4,6-dicarboxylate lactonase: Pnap_2029.
  Gallate => (1E)-4-Oxobut-1-ene-1,2,4-tricarboxylate. Gallate + Oxygen <=> (1E)-4-Oxobut-1-ene-1,2,4-tricarboxylate (R09565, EC 1.13.11.8). Catalysed by protocatechuate 4,5-dioxygenase, alpha chain: Pnap_2028, Pnap_2734; protocatechuate 4,5-dioxygenase, beta chain: Pnap_2027, Pnap_2733.
  3-O-Methylgallate => 4-Carboxy-2-hydroxy-6-methoxy-6-oxohexa-2,4-dienoate. 3-O-Methylgallate + Oxygen <=> 4-Carboxy-2-hydroxy-6-methoxy-6-oxohexa-2,4-dienoate (R09272, EC 1.13.11.8). Catalysed by protocatechuate 4,5-dioxygenase, alpha chain: Pnap_2028, Pnap_2734; protocatechuate 4,5-dioxygenase, beta chain: Pnap_2027, Pnap_2733.
  2-Hydroxy-2-hydropyrone-4,6-dicarboxylate + NAD+ <=> 2-Pyrone-4,6-dicarboxylate + NADH + H+ (R04278, EC 1.1.1.312). Catalysed by 2-hydroxy-4-carboxymuconate semialdehyde hemiacetal dehydrogenase: Pnap_2026.
  2-Hydroxy-2-hydropyrone-4,6-dicarboxylate + NADP+ <=> 2-Pyrone-4,6-dicarboxylate + NADPH + H+ (R04279, EC 1.1.1.312). Catalysed by 2-hydroxy-4-carboxymuconate semialdehyde hemiacetal dehydrogenase: Pnap_2026.
